Alternate Carbon Metabolism in Actinopolymorpha alba DSM 45243
Subsystem of EMBL GEMs Actinopolymorpha alba DSM 45243, a genome-scale metabolic model of Actinopolymorpha alba DSM 45243. It holds 117 reactions and 128 genes.
The model file names no subsystems; reactions are grouped by the subsystem or pathway that their identifiers have in BiGG, VMH, KEGG or MetaCyc, so a group may be only a fragment of its pathway.

1. S-Propane-1,2-diol facilitated transport
   (S)-Propane-1,2-diol [extracellular space] <=> (S)-Propane-1,2-diol [cytosol]
   Genes: WP_020578190.1

2. 2hh24dd hydratase
   H2O + 2-Hydroxyhepta-2-4-dienedioate => 2,4-Dihydroxyhept-2-enedioate  (cytosol)
   Genes: WP_020575396.1

3. 2,4-dihydroxyhept-2-ene-1,7-dioic acid aldolase, EC 4.1.2.52
   2,4-Dihydroxyhept-2-enedioate => Pyruvate + Succinic semialdehyde  (cytosol)
   Genes: WP_020576574.1 or (WP_020576536.1 and WP_020576574.1)

4. 2-dehydro-3-deoxy-6-phosphogalactonate aldolase, EC 4.1.2.55
   2-Dehydro-3-deoxy-D-galactonate 6-phosphate <=> Glyceraldehyde 3-phosphate + Pyruvate  (cytosol)

5. Methylisocitrate lyase, EC 4.1.3.30
   Methylisocitrate <=> Pyruvate + Succinate  (cytosol)

6. 3-(3-hydroxy-phenyl)propionate hydroxylase, EC 1.14.13.127
   3-(3-hydroxy-phenyl)propionate + H+ + NADH + O2 => 3-(2,3-Dihydroxyphenyl)propanoate + H2O + NAD+  (cytosol)
   Genes: WP_020576819.1

7. 2,3-dihydroxypheylpropionate 1,2-dioxygenase, EC 1.13.11.16
   3-(2,3-Dihydroxyphenyl)propanoate + O2 => H+ + 2-Hydroxy-6-oxonona-2,4-diene-1,9-dioate  (cytosol)

8. 2-hydroxy-6-ketonona-2,4-dienedioic acid hydrolase, EC 3.7.1.14
   H2O + 2-Hydroxy-6-oxonona-2,4-diene-1,9-dioate => H+ + 2-Oxopent-4-enoate + Succinate  (cytosol)
   Genes: WP_084678163.1

9. 2-oxopent-4-enoate hydratase, EC 4.2.1.80
   H2O + 2-Oxopent-4-enoate => 4-Hydroxy-2-oxopentanoate  (cytosol)

10. 4-hydroxy-2-oxopentanoate aldolase, EC 4.1.3.39
   4-Hydroxy-2-oxopentanoate => Acetaldehyde + Pyruvate  (cytosol)

11. Aldehyde dehydrogenase (acetaldehyde, NAD), EC 1.2.1.5
   Acetaldehyde + H2O + NAD+ => Acetate + 2 H+ + NADH  (cytosol)
   Genes: WP_020578689.1 or WP_020579360.1 or WP_020580404.1

12. 5-dehydro-D-gluconate reductase, EC 1.1.1.69
   5-Dehydro-D-gluconate + H+ + NADPH <=> D-Gluconate + NADP+  (cytosol)
   Genes: WP_020576363.1

13. Gluconokinase, EC 2.7.1.12
   ATP + D-Gluconate => 6-Phospho-D-gluconate + ADP + H+  (cytosol)
   Genes: WP_084678143.1

14. Arbutin 6-phosphate glucohydrolase, EC 3.2.1.86
   Arbutin 6-phosphate + H2O => D-Glucose 6-phosphate + Hydroquinone  (cytosol)
   Genes: WP_020574672.1

15. Phosphoglucomutase, EC 5.4.2.5
   D-Glucose 1-phosphate <=> D-Glucose 6-phosphate  (cytosol)
   Genes: WP_020576206.1 or WP_020579130.1

16. Alpha,alpha-trehalose-phosphate synthase (UDP-forming), EC 2.4.1.15
   D-Glucose 6-phosphate + UDPglucose => H+ + Alpha,alpha'-Trehalose 6-phosphate + UDP  (cytosol)
   Genes: WP_020574395.1

17. Trehalose-6-phosphate hydrolase, EC 3.2.1.93
   H2O + Alpha,alpha'-Trehalose 6-phosphate => D-Glucose 6-phosphate + D-Glucose  (cytosol)
   Genes: WP_020579299.1

18. Xylose isomerase, EC 5.3.1.5
   D-Glucose <=> D-Fructose  (cytosol)
   Genes: WP_020574504.1

19. Hexokinase (D-fructose:ATP), EC 2.7.1.4
   ATP + D-Fructose => ADP + D-Fructose 6-phosphate + H+  (cytosol)
   Genes: WP_020574247.1

20. Mannose-6-phosphate isomerase, EC 5.3.1.8
   D-Mannose 6-phosphate <=> D-Fructose 6-phosphate  (cytosol)
   Genes: WP_020576904.1 or WP_020578474.1

21. Trehalose-phosphatase, EC 3.1.3.12
   H2O + Alpha,alpha'-Trehalose 6-phosphate => Phosphate + Trehalose  (cytosol)
   Genes: WP_020573904.1 and WP_020574390.1

22. Maltose trehalose isomerase, EC 5.4.99.16
   Trehalose <=> Maltose  (cytosol)
   Genes: WP_020579297.1 or WP_020579298.1

23. N-acetylmuramate 6-phosphate hydrolase, EC 4.2.1.126
   N-acetylmuramate 6-phosphate + H2O => N-Acetyl-D-glucosamine 6-phosphate + D-Lactate  (cytosol)
   Genes: WP_020577275.1

24. N-acetylglucosamine-6-phosphate deacetylase, EC 3.5.1.25
   N-Acetyl-D-glucosamine 6-phosphate + H2O => Acetate + D-Glucosamine 6-phosphate  (cytosol)
   Genes: WP_020574302.1

25. Glucosamine-6-phosphate deaminase, EC 3.5.99.6
   D-Glucosamine 6-phosphate + H2O => D-Fructose 6-phosphate + Ammonium  (cytosol)
   Genes: WP_020573168.1 or WP_020574304.1 or WP_020574671.1

26. N-acetylmannosamine 6-phosphate epimerase, EC 5.1.3.9
   N-Acetyl-D-mannosamine 6-phosphate <=> N-Acetyl-D-glucosamine 6-phosphate  (cytosol)
   Genes: WP_020575468.1

27. N-Acetylneuraminate lyase, EC 4.1.3.3
   N-Acetylneuraminate => N-Acetyl-D-mannosamine + Pyruvate  (cytosol)
   Genes: WP_020577659.1

28. N-acetyl-D-mannosamine kinase, EC 2.7.1.60
   N-Acetyl-D-mannosamine + ATP => N-Acetyl-D-mannosamine 6-phosphate + ADP + H+  (cytosol)

29. Adenosine hydrolase, EC 3.2.2.8
   Adenosine + H2O => Adenine + D-Ribose  (cytosol)
   Genes: WP_084678145.1 or WP_084678653.1 or WP_084678709.1

30. Ribokinase, EC 2.7.1.15
   ATP + D-Ribose => ADP + H+ + Alpha-D-Ribose 5-phosphate  (cytosol)
   Genes: WP_020574691.1 or WP_020577638.1 or WP_020577794.1 or WP_020579748.1 or WP_026257517.1 or WP_084678066.1

31. Alcohol dehydrogenase (methanol), EC 1.1.1.244
   Methanol + NAD+ <=> Formaldehyde + H+ + NADH  (cytosol)

32. Alcohol dehydrogenase (glycerol), EC 1.1.1.72
   D-Glyceraldehyde + H+ + NADH <=> Glycerol + NAD+  (cytosol)
   Genes: WP_020573474.1 or WP_020578847.1 or WP_020579678.1

33. Glycerol kinase, EC 2.7.1.30
   ATP + Glycerol => ADP + Glycerol 3-phosphate + H+  (cytosol)
   Genes: WP_026257311.1

34. Glycerol-3-phosphatase, EC 3.1.3.21
   Glycerol 3-phosphate + H2O => Glycerol + Phosphate  (cytosol)
   Genes: WP_020573472.1

35. Alcohol dehydrogenase (butanol), EC 1.1.1, 1.1.1.-
   NAD+ + Butanol <=> Butanal + H+ + NADH  (cytosol)
   Genes: WP_020573474.1

36. Aldehyde dehydrogenase (butanal, NAD)
   Butanal + H2O + NAD+ => Butyrate (n-C4:0) + 2 H+ + NADH  (cytosol)
   Genes: WP_020578689.1

37. Butyraldehyde:ferredoxin oxidoreductase
   Butanal + H2O + Ferredoxin (oxidized form 4:2) <=> Butyrate (n-C4:0) + 3 H+ + Ferredoxin (reduced form 4:2)  (cytosol)

38. 3-methyl-2-oxopentanoate dehydrogenase (ferredoxin)
   (S)-3-Methyl-2-oxopentanoate + CoA + Ferredoxin (oxidized form 4:2) <=> CO2 + H+ + 2-Methylbutanoyl-CoA + Ferredoxin (reduced form 4:2)  (cytosol)

39. Aldehyde dehydrogenase (phenylacetaldehyde, NAD), EC 1.2.1.5
   H2O + NAD+ + Phenylacetaldehyde <=> 2 H+ + NADH + Phenylacetic acid  (cytosol)
   Genes: WP_020579360.1 or WP_020580404.1

40. Phenylacetate-CoA ligase, EC 6.2.1.30
   ATP + CoA + Phenylacetic acid => AMP + Phenylacetyl-CoA + Diphosphate  (cytosol)

41. Ring 1,2-phenylacetyl-CoA epoxidase (NADPH)
   H+ + NADPH + O2 + Phenylacetyl-CoA => H2O + NADP+ + Ring 1,2-epoxyphenylacetyl-CoA  (cytosol)
   Genes: WP_020575595.1 and WP_020575597.1 and WP_020575599.1 and WP_026257170.1 and WP_085944447.1

42. Ring 1,2-epoxyphenylacetyl-CoA isomerase (oxepin-CoA forming)
   Ring 1,2-epoxyphenylacetyl-CoA <=> 2-oxepin-2(3H)-ylideneacetyl-CoA  (cytosol)
   Genes: WP_084678763.1

43. Oxepin-CoA hydrolase/ 3-oxo-5,6-dehydrosuberyl-CoA semialdehyde dehydrogenase (NADP+)
   2-oxepin-2(3H)-ylideneacetyl-CoA + 2 H2O + NADP+ => 3-oxo-5,6-dehydrosuberyl-CoA + 2 H+ + NADPH  (cytosol)
   Genes: WP_020578848.1

44. 3-oxo-5,6-dehydrosuberyl-CoA thiolase, EC 2.3.1.223
   3-oxo-5,6-dehydrosuberyl-CoA + CoA => 2,3-dehydroadipyl-CoA + Acetyl-CoA  (cytosol)
   Genes: WP_020578843.1 and WP_084678763.1

45. 2,3-dehydroadipyl-CoA hydratase, EC 4.2.1.17
   2,3-dehydroadipyl-CoA + H2O <=> (3S)-3-Hydroxyadipyl-CoA  (cytosol)
   Genes: WP_020576198.1 or WP_084678284.1

46. 3-hydroxyadipyl-CoA dehydrogenase (NAD+), EC 1.1.1.35
   (3S)-3-Hydroxyadipyl-CoA + NAD+ <=> H+ + NADH + 3-Oxoadipyl-CoA  (cytosol)

47. Allantoate amidohydrolase, EC 3.5.3.9
   Allantoate + 2 H+ + 2 H2O => CO2 + 2 Ammonium + (-)-Ureidoglycolate  (cytosol)
   Genes: WP_040423371.1

48. Altronate hydrolase, EC 4.2.1.7
   D-Altronate => 2-Dehydro-3-deoxy-D-gluconate + H2O  (cytosol)
   Genes: WP_020579144.1

49. 2-dehydro-3-deoxygluconokinase, EC 2.7.1.45
   2-Dehydro-3-deoxy-D-gluconate + ATP => 2-Dehydro-3-deoxy-D-gluconate 6-phosphate + ADP + H+  (cytosol)
   Genes: WP_020574404.1

50. L-arabinose isomerase, EC 5.3.1.4
   L-Arabinose <=> L-Ribulose  (cytosol)

51. L-ribulokinase (L-ribulose), EC 2.7.1.16
   ATP + L-Ribulose => ADP + H+ + L-Ribulose 5-phosphate  (cytosol)
   Genes: WP_020575284.1

52. L-ribulose-phosphate 4-epimerase, EC 5.1.3.4
   L-Ribulose 5-phosphate <=> D-Xylulose 5-phosphate  (cytosol)
   Genes: WP_020575245.1

53. Arginine deiminase, EC 3.5.3.6
   L-Arginine + H2O => L-Citrulline + Ammonium  (cytosol)
   Genes: WP_020573501.1

54. 6-phospho-beta-glucosidase
   H2O + 6pgg c => D-Glucose 6-phosphate + D-Glucose  (cytosol)
   Genes: WP_020574672.1

55. 3,5-cyclic-nucleotide phosphodiesterase
   H2O + Cyclic diguanosine monophosphate => H+ + 5-Phosphoguanylyl(3->5)guanosine  (cytosol)
   Genes: WP_020574284.1 or WP_020575483.1 or WP_020575814.1 or WP_084678174.1 or WP_084678287.1

56. Cytidine hydrolase, EC 3.2.2.8
   Cytidine + H2O => Cytosine + D-Ribose  (cytosol)
   Genes: WP_020577753.1 or WP_020577795.1 or WP_084678145.1 or WP_084678653.1 or WP_084678709.1

57. Deoxyribokinase, EC 2.7.1.15
   ATP + Deoxyribose => 2-Deoxy-D-ribose 5-phosphate + ADP + H+  (cytosol)
   Genes: WP_026257517.1 or WP_084678066.1

58. Deoxyribose-phosphate aldolase, EC 4.1.2.4
   2-Deoxy-D-ribose 5-phosphate => Acetaldehyde + Glyceraldehyde 3-phosphate  (cytosol)
   Genes: WP_020577796.1 or WP_085944490.1

59. Beta-fructofuranosidase, EC 3.2.1.26
   H2O + Sucrose 6-phosphate => D-Fructose + D-Glucose 6-phosphate  (cytosol)
   Genes: WP_020579101.1

60. Formyl-CoA Transferase, EC 2.8.3.16
   Formyl-CoA + Oxalate <=> Formate + Oxalyl-CoA  (cytosol)
   Genes: WP_020573205.1 or WP_084678455.1

61. Fructose-1-phosphate kinase, EC 2.7.1.56
   ATP + D-Fructose 1-phosphate => ADP + D-Fructose 1,6-bisphosphate + H+  (cytosol)
   Genes: WP_085944432.1

62. Galactarate dehydratase, EC 4.2.1.42
   D-Galactarate => 5-Dehydro-4-deoxy-D-glucarate + H2O  (cytosol)
   Genes: WP_020579144.1

63. 5-dehydro-4-deoxyglucarate aldolase, EC 4.1.2.20
   5-Dehydro-4-deoxy-D-glucarate => 2-Hydroxy-3-oxopropanoate + Pyruvate  (cytosol)
   Genes: WP_020576536.1 or WP_020576574.1

64. Hydroxypyruvate isomerase, EC 5.3.1.22
   Hydroxypyruvate <=> 2-Hydroxy-3-oxopropanoate  (cytosol)
   Genes: WP_020577050.1 or WP_020579565.1

65. Tartronate semialdehyde reductase, EC 1.1.1.60
   2-Hydroxy-3-oxopropanoate + H+ + NADH <=> (R)-Glycerate + NAD+  (cytosol)
   Genes: WP_020573585.1

66. Galactonate dehydratase, EC 4.2.1.6
   D-Galactonate => 2-Dehydro-3-deoxy-D-galactonate + H2O  (cytosol)
   Genes: WP_020576840.1

67. 2-dehydro-3-deoxygalactonokinase, EC 2.7.1.58
   2-Dehydro-3-deoxy-D-galactonate + ATP => 2-Dehydro-3-deoxy-D-galactonate 6-phosphate + ADP + H+  (cytosol)

68. Aldose-1-epimerase, EC 5.1.3.3
   Beta D-Galactose => D-Galactose  (periplasm)
   Genes: WP_020577771.1

69. A-galactosidase (melibiose), EC 3.2.1.22
   H2O + Melibiose => D-Galactose + D-Glucose  (cytosol)
   Genes: WP_020575008.1 or WP_020575389.1 or WP_020577608.1

70. Galactokinase, EC 2.7.1.6
   ATP + D-Galactose <=> ADP + Alpha-D-Galactose 1-phosphate + H+  (cytosol)
   Genes: WP_020576940.1

71. Glucarate dehydratase, EC 4.2.1.40
   D-Glucarate => 5-Dehydro-4-deoxy-D-glucarate + H2O  (cytosol)
   Genes: WP_020574159.1 or WP_020576446.1

72. Glucuronate isomerase (D-glucuronate), EC 5.3.1.12
   D-Glucuronate <=> D-Fructuronate  (cytosol)
   Genes: WP_020577538.1

73. Mannonate oxidoreductase, EC 1.1.1.57
   D-Mannonate + NAD+ <=> D-Fructuronate + H+ + NADH  (cytosol)
   Genes: WP_020577540.1

74. Glucuronate isomerase (D-galacturonate), EC 5.3.1.12
   D-Galacturonate <=> D-Tagaturonate  (cytosol)
   Genes: WP_020577538.1

75. Tagaturonate reductase, EC 1.1.1.58
   D-Altronate + NAD+ <=> H+ + NADH + D-Tagaturonate  (cytosol)

76. Hydroxypyruvate reductase (NADH), EC 1.1.1.81
   H+ + Hydroxypyruvate + NADH => (R)-Glycerate + NAD+  (cytosol)
   Genes: WP_020577051.1

77. L-idonate 5-dehydrogenase, EC 1.1.1.366
   5-Dehydro-D-gluconate + H+ + NADH <=> L-Idonate + NAD+  (cytosol)
   Genes: WP_020578251.1

78. L-indonate 5-dehydrogenase (NADP), EC 1.1.1.264
   5-Dehydro-D-gluconate + H+ + NADPH => L-Idonate + NADP+  (cytosol)
   Genes: WP_020578251.1

79. Ketoinositol reductase
   Myo-Inositol + NADP+ <=> H+ + NADPH + 2-Inosose  (cytosol)
   Genes: WP_020573370.1 or WP_020575354.1

80. B-galactosidase, EC 3.2.1.23
   H2O + Lactose => D-Galactose + D-Glucose  (cytosol)
   Genes: WP_020574870.1 or WP_020576527.1

81. Malate decarboxylating oxidoreductase (decarboxylating), EC 1.1.1.83
   D-Malate + NAD+ => CO2 + NADH + Pyruvate  (cytosol)
   Genes: WP_020574453.1

82. Maltodextrin glucosidase (maltoheptaose), EC 3.2.1.20
   H2O + Maltoheptaose => D-Glucose + Maltohexaose  (cytosol)
   Genes: WP_020575008.1

83. Maltodextrin glucosidase (maltohexaose), EC 3.2.1.20
   H2O + Maltohexaose => D-Glucose + Maltopentaose  (cytosol)
   Genes: WP_020575008.1

84. Maltodextrin glucosidase (maltopentaose), EC 3.2.1.74
   H2O + Maltopentaose => D-Glucose + Maltotetraose  (cytosol)
   Genes: WP_020575008.1

85. Maltodextrin glucosidase (maltotetraose)
   H2O + Maltotetraose => D-Glucose + Maltotriose  (cytosol)
   Genes: WP_020575008.1 or WP_051114264.1

86. Maltodextrin glucosidase (maltotriose), EC 3.2.1.20
   H2O + Maltotriose => D-Glucose + Maltose  (cytosol)
   Genes: WP_020575008.1 or WP_051114264.1

87. Methylmalonyl-CoA mutase, EC 5.4.99.2
   Succinyl-CoA => (R)-Methylmalonyl-CoA  (cytosol)
   Genes: WP_020576913.1 and WP_020576975.1

88. Methylmalonyl-CoA epimerase, EC 5.1.99.1
   (R)-Methylmalonyl-CoA <=> (S)-Methylmalonyl-CoA  (cytosol)
   Genes: WP_020575259.1 or WP_020577851.1

89. Methylmalonyl-CoA decarboxylase, EC 4.1.1.9
   H+ + (S)-Methylmalonyl-CoA => CO2 + Propanoyl-CoA  (cytosol)

90. 2-methylcitrate synthase, EC 2.3.3.5
   H2O + Oxaloacetate + Propanoyl-CoA => 2-Methylcitrate + CoA + H+  (cytosol)
   Genes: WP_020580299.1

91. Phosphate acetyltransferase, EC 2.3.1.8
   Phosphate + Propanoyl-CoA => CoA + Propanoyl phosphate  (cytosol)

92. Propionate kinase, EC 2.7.2.15
   ADP + Propanoyl phosphate <=> ATP + Propionate (n-C3:0)  (cytosol)
   Genes: WP_020577003.1 or WP_020579083.1

93. Acetate-CoA ligase (ADP-forming), EC 6.2.1.13
   ATP + CoA + Propionate (n-C3:0) => ADP + Phosphate + Propanoyl-CoA  (cytosol)
   Genes: WP_020576887.1

94. D-mannonate hydrolyase, EC 4.2.1.8
   D-Mannonate => 2-Dehydro-3-deoxy-D-gluconate + H2O  (cytosol)
   Genes: WP_020576455.1

95. Phosphoglycolate phosphatase, EC 3.1.3.18
   2-Phosphoglycolate + H2O => Glycolate + Phosphate  (cytosol)
   Genes: WP_020574103.1 or WP_020576734.1

96. Glycolate oxidase
   Glycolate + Ubiquinone-8 => Glyoxylate + Ubiquinol-8  (cytosol)
   Genes: WP_020576069.1 or (WP_020577572.1 and WP_020577573.1 and WP_020577574.1)

97. Glycolate oxidase
   Glycolate + Menaquinone 8 => Glyoxylate + Menaquinol 8  (cytosol)
   Genes: WP_020576069.1 or (WP_020577572.1 and WP_020577573.1 and WP_020577574.1)

98. Glycolate oxidase
   2-Demethylmenaquinone 8 + Glycolate => 2-Demethylmenaquinol 8 + Glyoxylate  (cytosol)
   Genes: WP_020576069.1 or (WP_020577572.1 and WP_020577573.1 and WP_020577574.1)

99. Phosphomannomutase, EC 5.4.2.8
   D-Mannose 1-phosphate <=> D-Mannose 6-phosphate  (cytosol)
   Genes: WP_020573571.1 or WP_020576901.1 or WP_020578623.1 or WP_020578682.1

100. Mannose 6-phosphate phosphatase
   H2O + D-Mannose 6-phosphate => D-Mannose + Phosphate  (cytosol)
   Genes: WP_020577475.1

101. Hexokinase (D-mannose:ATP), EC 2.7.1.7
   ATP + D-Mannose => ADP + H+ + D-Mannose 6-phosphate  (cytosol)

102. L-rhamnose isomerase, EC 5.3.1.14
   L-Rhamnose <=> L-Rhamnulose  (cytosol)
   Genes: WP_020574268.1

103. Rhamnulokinase, EC 2.7.1.5
   ATP + L-Rhamnulose => ADP + H+ + L-Rhamnulose 1-phosphate  (cytosol)
   Genes: WP_020574266.1

104. Rhamnulose-1-phosphate aldolase, EC 4.1.2.19
   L-Rhamnulose 1-phosphate <=> Dihydroxyacetone phosphate + L-Lactaldehyde  (cytosol)

105. Lactaldehyde dehydrogenase, EC 1.2.1.22
   H2O + L-Lactaldehyde + NAD+ => 2 H+ + L-Lactate + NADH  (cytosol)
   Genes: WP_020578689.1 or WP_020579678.1 or WP_020580404.1

106. Sucrose hydrolyzing enzyme, EC 3.2.1.48
   H2O + Sucrose => D-Fructose + D-Glucose  (cytosol)
   Genes: WP_020579101.1

107. Taurine dioxygenase, EC 1.14.11.17
   2-Oxoglutarate + O2 + Taurine => Aminoacetaldehyde + CO2 + H+ + Sulfite + Succinate  (cytosol)
   Genes: WP_020577424.1

108. UDPglucose 4-epimerase, EC 5.1.3.2
   UDPglucose <=> UDPgalactose  (cytosol)
   Genes: WP_020576941.1 or WP_020577052.1 or WP_020579208.1 or WP_020579497.1

109. Uridine hydrolase, EC 3.2.2.3
   H2O + Uridine => D-Ribose + Uracil  (cytosol)
   Genes: WP_020577753.1 or WP_020577795.1 or WP_084678145.1 or WP_084678653.1 or WP_084678709.1

110. Xylose isomerase, EC 5.3.1.5
   D-Xylose <=> D-Xylulose  (cytosol)
   Genes: WP_020574504.1

111. Xylulokinase, EC 2.7.1.17
   ATP + D-Xylulose => ADP + H+ + D-Xylulose 5-phosphate  (cytosol)
   Genes: WP_020574509.1 or WP_020575268.1 or WP_020575277.1 or WP_084678230.1

112. L-xylulokinase, EC 2.7.1.53
   ATP + L-Xylulose => ADP + H+ + L-Xylulose 5-phosphate  (cytosol)
   Genes: WP_020573938.1

113. L-xylulose 5-phosphate 3-epimerase, EC 5.1.3.22
   L-Xylulose 5-phosphate => L-Ribulose 5-phosphate  (cytosol)

114. Gamma-glutamyl-gamma aminobutyric acid dehydrogenase, EC 1.2.1.-
   Gamma-glutamyl-gamma-butyraldehyde + H2O + NADP+ <=> Gamma-glutamyl-gamma aminobutyric acid + 2 H+ + NADPH  (cytosol)
   Genes: WP_020580404.1

115. Gamma-glutamyl-gamma-aminobutyric acid hydrolase, EC 3.5.1.94
   Gamma-glutamyl-gamma aminobutyric acid + H2O => 4-Aminobutanoate + L-Glutamate  (cytosol)

116. Gamma glutamyl putrescine synthase, EC 6.3.1.11
   ATP + L-Glutamate + Putrescine => ADP + Gamma-glutamyl-putrescine + H+ + Phosphate  (cytosol)

117. Gamma glutamyl putrescine oxidase
   Gamma-glutamyl-putrescine + H2O + O2 => Gamma-glutamyl-gamma-butyraldehyde + Hydrogen peroxide + Ammonium  (cytosol)
   Genes: WP_020579366.1

Genes: WP_020578190.1, WP_020575396.1, WP_020576819.1, WP_020576363.1, WP_020574672.1, WP_020576887.1, WP_020577275.1, WP_020577659.1, WP_084678145.1, WP_084678653.1, WP_084678709.1, WP_020574302.1, WP_020573474.1, WP_020578847.1, WP_020579678.1, WP_020579360.1, WP_020580404.1, WP_020578689.1, WP_040423371.1, WP_020579144.1, WP_020575468.1, WP_020573501.1, WP_020574284.1, WP_020575483.1, WP_020575814.1, WP_084678174.1, WP_084678287.1, WP_020577753.1, WP_020577795.1, WP_020574404.1, WP_020576198.1, WP_084678284.1, WP_020576574.1, WP_020576536.1, WP_026257517.1, WP_084678066.1, WP_020577796.1, WP_085944490.1, WP_020579101.1, WP_020573205.1, WP_084678455.1, WP_085944432.1, WP_020573472.1, WP_020573168.1, WP_020574304.1, WP_020574671.1, WP_020576840.1, WP_020576940.1, WP_020577771.1, WP_020575008.1, WP_020575389.1, WP_020577608.1, WP_020579366.1, WP_020574159.1, WP_020576446.1, WP_020576069.1, WP_020577572.1, WP_020577573.1, WP_020577574.1, WP_026257311.1, WP_084678143.1, WP_020577538.1, WP_020574247.1, WP_084678163.1, WP_020577050.1, WP_020579565.1, WP_020577051.1, WP_020578251.1, WP_020573370.1, WP_020575354.1, WP_020574870.1, WP_020576527.1, WP_020574453.1, WP_020576904.1, WP_020578474.1, WP_020577540.1, WP_020580299.1, WP_051114264.1, WP_020575259.1, WP_020577851.1, WP_020576913.1, WP_020576975.1, WP_020577475.1, WP_020576455.1, WP_020579297.1, WP_020579298.1, WP_020578848.1, WP_020578843.1, WP_084678763.1, WP_020575595.1, WP_020575597.1, WP_020575599.1, WP_026257170.1, WP_085944447.1, WP_020574103.1, WP_020576734.1, WP_020576206.1, WP_020579130.1, WP_020573571.1, WP_020576901.1, WP_020578623.1, WP_020578682.1, WP_020577003.1, WP_020579083.1, WP_020574691.1, WP_020577638.1, WP_020577794.1, WP_020579748.1, WP_020575284.1, WP_020575245.1, WP_020574268.1, WP_020574266.1, WP_020577424.1, WP_020579299.1, WP_020573904.1, WP_020574390.1, WP_020574395.1, WP_020573585.1, WP_020576941.1, WP_020577052.1, WP_020579208.1, WP_020579497.1, WP_020574504.1, WP_020574509.1, WP_020575268.1, WP_020575277.1, WP_084678230.1, WP_020573938.1